Pyrimidine biosynthesis in Pirellulimonas nuda Pla175

Genome GCF_007750855.1 (Planctomycetota); 9 of 10 orthologous groups present.

- PyrB, Asparta (COG0540; Hte carbamoyltransferase, catalytic subunit): Pla175_RS09135 (WP_145283415.1, 408 aa)
- AllB, Dihydroorotase (COG0044; EC 3.5.2.3): Pla175_RS03730 (WP_145281352.1, 440 aa), Pla175_RS07035 (WP_145282548.1, 460 aa), Pla175_RS20490 (WP_145289844.1, 434 aa)
  (S)-dihydroorotate + H2O = N-carbamoyl-L-aspartate + H(+)
- PyrD, Dihydroorotate dehydrogenase (COG0167; EC 1.3.5.2): Pla175_RS07045 (WP_145282552.1, 381 aa), Pla175_RS11535 (WP_145284535.1, 356 aa), Pla175_RS17475 (WP_145288041.1, 329 aa)
  (S)-dihydroorotate + a quinone = orotate + a quinol
- PyrE, Orotate phosphoribosyltransferase (COG0461; EC 2.4.2.10): Pla175_RS02350 (WP_145280969.1, 184 aa)
  orotidine 5'-phosphate + diphosphate = orotate + 5-phospho-alpha-D-ribose 1-diphosphate
- PyrF, Orotidine-5'-phosphate decarboxylase (COG0284; EC 4.1.1.23): Pla175_RS08035 (WP_145282962.1, 302 aa)
  orotidine 5'-phosphate + H(+) = UMP + CO2
- Adk, Adenylate kinase (COG0563; EC 2.7.4.3): Pla175_RS01275 (WP_145280549.1, 215 aa), Pla175_RS23205 (WP_145291256.1, 193 aa)
  AMP + ATP = 2 ADP
- PyrH, Uridylate kinase (COG0528; EC 2.7.4.22): Pla175_RS00525 (WP_145280265.1, 239 aa)
  UMP + ATP = UDP + ADP
- Ndk, Nucleoside diphosphate kinase (COG0105; EC 2.7.4.6): Pla175_RS16080 (WP_145287203.1, 152 aa)
  (1) a ribonucleoside 5'-diphosphate + ATP = a ribonucleoside 5'-triphosphate + ADP. (2) a 2'-deoxyribonucleoside 5'-diphosphate + ATP = a 2'-deoxyribonucleoside 5'-triphosphate + ADP
- PyrG, CTP synthase (UTP-ammonia lyase) (COG0504; EC 6.3.4.2): Pla175_RS21775 (WP_145290602.1, 565 aa)
  UTP + L-glutamine + ATP + H2O = CTP + L-glutamate + ADP + phosphate + 2 H(+)
Not found in this genome: PyrC (COG0418)
